CTP biosynthesis via salvage pathway in Hoylesella timonensis CRIS 5C-B1

Class: Pyrimidine metabolism. Proteins placed by automatic annotation (unreviewed entries).

Sub-pathway: CTP from cytidine
Step 1 of 3: uridine/cytidine kinase (EC 2.7.1.48). Genes: udk (HMPREF9019_2258, D1VWY0)
  cytidine + ATP = CMP + ADP + H(+) [RHEA:24674]
  uridine + ATP = UMP + ADP + H(+) [RHEA:16825]
